2-deoxy-D-ribose 1-phosphate degradation in Mycoplasmopsis agalactiae PG2

Class: Carbohydrate degradation. Proteins placed by automatic annotation (unreviewed entries).

Sub-pathway: D-glyceraldehyde 3-phosphate and acetaldehyde from 2-deoxy-alpha-D-ribose 1-phosphate
Step 2 of 2: deoxyribose-phosphate aldolase (EC 4.1.2.4). Genes: deoC (MAG5130, A5IYV2)
  2-deoxy-D-ribose 5-phosphate = D-glyceraldehyde 3-phosphate + acetaldehyde [RHEA:12821]
